Organism: Davidia involucrata
Source: MapMan bin assignment (PLAZA 5.0)

ATP-binding component CcmA (3):
Dinv41399, Dinv42885, Dinv43215

Component CcmC (1):
Dinv06723

MapMan bin: Cellular respiration > oxidative phosphorylation > cytochrome c > CCM cytochrome c maturation system (system I) > CcmABC complex
Identifier: 2.4.4.2.1
Parent bin: Cellular respiration > oxidative phosphorylation > cytochrome c > CCM cytochrome c maturation system (system I)
Child terms with annotated genes: Cellular respiration > oxidative phosphorylation > cytochrome c > CCM cytochrome c maturation system (system I) > CcmABC complex > ATP-binding component CcmA (3); Cellular respiration > oxidative phosphorylation > cytochrome c > CCM cytochrome c maturation system (system I) > CcmABC complex > component CcmC (1)
